# Cell cycle organisation > cytokinesis > cell-plate formation > SNARE cell-plate vesicle fusion complex > Qc-SNARE component SYP71

Organism: Coffea canephora
Source: MapMan bin assignment (PLAZA 5.0)

Genes assigned to this bin (2):
- Cc06_g03780
- Cc01_g11360

Identifier: 13.4.2.3.3
Parent bin: Cell cycle organisation > cytokinesis > cell-plate formation > SNARE cell-plate vesicle fusion complex
